# Neuroactive ligand-receptor interaction - Octopus bimaculoides (California two-spot octopus)
KEGG pathway obi04080
Organism: Octopus bimaculoides (California two-spot octopus) (Eukaryotes > Animals > other Protostomes > Mollusks)
Projected from a reference pathway through KEGG orthologs, so not all of it need apply to this organism.
Class: Environmental Information Processing > Signaling molecules and interaction

[Interactions and regulation (reference wiring, genes placed by orthology)]
- Key: -> activation, -| inhibition, => induced expression, =| repressed expression, --- binding, -+- dissociation, ..> indirect effect, -/- lost interaction, ... state change.
- Acetylcholine -> 106871529 [CHRM3]/106874556 [CHRMN]
- L-Adrenaline/L-Noradrenaline -> 106874449 [ADRA1B]
- Dopamine -> 106872726 [DRD1]/106868231 [DRD2]/106867627 [DRD1N]
- 106869949 [AVP] -> 106877996 [AVPR1A]/106878984 [AVPR1A]/106882373 [AVPR1A]
- Calcitonin -> 106867588 [CALCR] group (106867588 [CALCR], 106870560 [CALCR], 106874612 [CALCR], 106874704 [CALCR], 106876900 [CALCR], 106867957 [CALCRL])
- N-Acetylaspartylglutamate -> 106884058 [GRIN1]/106880576 [GRIN2B]/106880606 [GRIN3A]
- 4-Aminobutanoate -> 106873251 [GABRA]/106883576 [GABRA]/106872511 [GABRB]
- Acetylcholine -> 106869052 [CHRNA3]
- Serotonin -> 106873250 [HTR1] group (106873250 [HTR1], 106875243 [HTR1], 106872573 [HTR2], 106878079 [HTR2], 106869336 [HTR4], 106882749 [HTR6], 106882687 [HTR7])
- Histamine -> 106874438 [HRH2]/106883050 [HRH2]/106871697 [HRH3]
- ATP/UTP/ADP -> 106876052 [P2RX4]
- L-Glutamate -> 106884058 [GRIN1]/106880576 [GRIN2B]/106880606 [GRIN3A]
- L-Aspartate -> 106884058 [GRIN1]/106880576 [GRIN2B]/106880606 [GRIN3A]
- L-Cysteate -> 106884058 [GRIN1]/106880576 [GRIN2B]/106880606 [GRIN3A]
- L-Homocysteic acid -> 106884058 [GRIN1]/106880576 [GRIN2B]/106880606 [GRIN3A]
- 106874496 [PYY] -> 106867413 [NPY6R]
- Melatonin -> 106872168 [MTNR1A]/106877296 [GPR50]
- Bombesin -> 106877828 [BRS3]
- Morphine -> 106871985 [OPRL1]
- Endomorphin-1/Endomorphin-2 -> 106871985 [OPRL1]
- Prostaglandin E2 -> 106875962 [PTGER4]/106877104 [PTGER4]
- L-Glutamate/L-Aspartate/L-Cysteate -> 106867234 [GRM3]/106869985 [GRM3]/106877299 [GRM8]
- Adenosine -> 106872814 [ADORA2B]
- 4-Aminobutanoate -> 106869702 [GABBR]/106872098 [GABBR]
- Progesterone -> 106869948 [PGRMC1_2]/106884289 [PGRMC1_2]
- Progesterone -> the complex of 106869948 [PGRMC1_2]/106884289 [PGRMC1_2] + 106878994 [TMEM97]

[Genes]
- 106867234: metabotropic glutamate receptor 3 [K04606]
- 106867239: G-protein coupled receptor 54 [K04194]
- 106867240: QRFP-like peptide receptor [K04194]
- 106867241: pyroglutamylated RF-amide peptide receptor [K08378]
- 106867413: neuropeptide Y receptor type 5 [K04208]
- 106867588: calcitonin gene-related peptide type 1 receptor-like [K04576]
- 106867627: dopamine receptor 2 [K04148]
- 106867949: orexin receptor type 2 isoform X1 [K04239]
- 106867950: cholecystokinin receptor [K04194]
- 106867955: arg8-vasotocin receptor [K04194]
- 106867956: cholecystokinin receptor type A [K04194]
- 106867957: calcitonin receptor [K04577]
- 106868068: secretin receptor [K04585]
- 106868170: uncharacterized protein LOC106868170 [K04166]
- 106868179: cardioacceleratory peptide receptor [K08376]
- 106868231: D(2) dopamine receptor [K04145]
- 106868550: FMRFamide receptor [K04282]
- 106868591: anionic trypsin-2 [K01312; EC 3.4.21.4]
- 106868593: plasma kallikrein [K01312; EC 3.4.21.4]
- 106868661: RYamide receptor [K04211]
- 106868662: nematocin receptor 2 [K04194]
- 106868664: cholecystokinin receptor type A [K04194]
- 106868725: pyrokinin-1 receptor [K05052]
- 106869052: neuronal acetylcholine receptor subunit alpha-3 [K04805]
- 106869253: opioid growth factor receptor [K27951]
- 106869287: trypsin-2 [K01312; EC 3.4.21.4]
- 106869336: 5-hydroxytryptamine receptor 4 isoform X2 [K04160]
- 106869404: somatostatin receptor type 2 isoform X1 [K04194]
- 106869641: gonadotropin-releasing hormone II receptor [K08376]
- 106869702: uncharacterized protein LOC106869702 [K04615]
- 106869948: membrane-associated progesterone receptor component 2 [K17278]
- 106869949: terepressin/terephysin isoform X1 [K05242]
- 106869985: metabotropic glutamate receptor [K04606]
- 106870026: corticotropin-releasing factor receptor 2 [K04579]
- 106870482: orexin receptor type 2 [K04239]
- 106870483: mesotocin receptor [K04194]
- 106870526: orexin receptor type 2 [K04239]
- 106870560: calcitonin receptor isoform X1 [K04576]
- 106870565: QRFP-like peptide receptor [K08375]
- 106870661: neuropeptide SIFamide receptor [K08375]
- 106870912: orexin receptor type 2 [K04239]
- 106870937: cholecystokinin receptor type A isoform X1 [K04194]
- 106870938: chymotrypsin-1 [K01312; EC 3.4.21.4]
- 106870993: granzyme-like protein 2 [K01312; EC 3.4.21.4]
- 106871086: gastric inhibitory polypeptide receptor isoform X1 [K04585]
- 106871410: orexin receptor type 2 [K04194]
- 106871453: corticotropin-releasing factor receptor 2 isoform X1 [K04579]
- 106871529: dopamine receptor 2 [K04131]
- 106871605: delta-type opioid receptor [K04231]
- 106871697: histamine H3 receptor [K04151]
- 106871985: FMRFamide receptor [K04216]
- 106872098: gamma-aminobutyric acid type B receptor subunit 1 [K04615]
- 106872168: melatonin receptor type 1A [K04285]
- 106872195: gonadotropin-releasing hormone receptor [K04280]
- 106872511: gamma-aminobutyric acid receptor subunit beta [K05181]
- 106872573: muscarinic acetylcholine receptor M2 [K04157]
- 106872657: QRFP-like peptide receptor [K04194]
- 106872685: adhesion G-protein coupled receptor G2 [K04578]
- 106872726: dopamine receptor 1 [K04144]
- 106872814: adenosine receptor A2b [K04267]
- 106873250: 5-hydroxytryptamine receptor 1B [K04153]
- 106873251: gamma-aminobutyric acid receptor alpha-like isoform X1 [K05175]
- 106873479: trypsin I-P1 [K01312; EC 3.4.21.4]
- 106873507: growth hormone secretagogue receptor type 1 [K04284]
- 106873520: chymotrypsin-1 [K01312; EC 3.4.21.4]
- 106873537: galanin receptor 2b [K04232]
- 106874026: neuropeptide FF receptor 2 [K08375]
- 106874266: pyrokinin-1 receptor [K05052]
- 106874438: histamine H2 receptor [K04150]
- 106874449: alpha-1A adrenergic receptor [K04136]
- 106874496: pro-neuropeptide Y [K05233]
- 106874556: trace amine-associated receptor 2 [K04134]
- 106874612: calcitonin receptor [K04576]
- 106874704: calcitonin receptor isoform X3 [K04576]
- 106874735: histamine H2 receptor isoform X1 [K04224]
- 106874780: cholecystokinin receptor type A [K04194]
- 106874907: C5a anaphylatoxin chemotactic receptor 1 [K04239]
- 106875206: cardioacceleratory peptide receptor [K08376]
- 106875237: corticotropin-releasing factor receptor 2 isoform X1 [K04579]
- 106875243: 5-hydroxytryptamine receptor [K04153]
- 106875639: secretin receptor isoform X1 [K04585]
- 106875962: prostaglandin E2 receptor EP4 subtype [K04261]
- 106876052: P2X purinoceptor 4 isoform X1 [K05218]
- 106876384: orexin/Hypocretin receptor type 1 [K04238]
- 106876555: cholecystokinin receptor type A isoform X1 [K04194]
- 106876599: cardioacceleratory peptide receptor [K08376]
- 106876814: cholecystokinin receptor type A [K04194]
- 106876900: calcitonin gene-related peptide type 1 receptor [K04576]
- 106877104: prostaglandin E2 receptor EP4 subtype [K04261]
- 106877244: cholecystokinin receptor type A [K04194]
- 106877248: neuropeptide S receptor [K08376]
- 106877296: melatonin receptor type 1B-B [K04287]
- 106877299: metabotropic glutamate receptor 8 [K04610]
- 106877614: kallikrein 1-related peptidase b3-like [K01312; EC 3.4.21.4]
- 106877828: neuropeptide CCHamide-1 receptor [K04170]
- 106877850: FMRFamide receptor [K05053]
- 106877991: cholecystokinin receptor type A [K04194]
- 106877996: cephalotocin receptor 1 [K04226]
- 106878079: 5-hydroxytryptamine receptor 2C [K04157]
- 106878984: octopressin receptor isoform X1 [K04226]
- 106878994: sigma intracellular receptor 2 [K26171]
- 106879040: neuromedin-U receptor 2 [K08375]
- 106879125: mast cell protease 1A [K01312; EC 3.4.21.4]
- 106879126: mast cell protease 1A [K01312; EC 3.4.21.4]
- 106879682: neuropeptide Y receptor type 2 [K08375]
- 106880286: tachykinin-like peptides receptor 99D [K04224]
- 106880576: glutamate receptor ionotropic, NMDA 2A [K05210]
- 106880606: glutamate receptor ionotropic, NMDA 3A isoform X1 [K05213]
- 106881655: cholecystokinin receptor type A [K04194]
- 106882373: cephalotocin receptor 2 [K04226]
- 106882543: isotocin receptor [K04194]
- 106882687: 5-hydroxytryptamine receptor 1 [K04163]
- 106882749: 5-hydroxytryptamine receptor 6 [K04162]
- 106883050: histamine H2 receptor-like [K04150]
- 106883454: QRFP-like peptide receptor [K04224]
- 106883576: gamma-aminobutyric acid receptor alpha-like isoform X1 [K05175]
- 106883812: neuropeptide FF receptor 2 isoform X1 [K04194]
- 106884058: glutamate receptor ionotropic, NMDA 1 isoform X1 [K05208]
- 106884237: neuropeptide FF receptor 2 [K08375]
- 106884289: membrane-associated progesterone receptor component 1 [K17278]
- 106884305: trypsin-2 [K01312; EC 3.4.21.4]
- 106884339: calcitonin gene-related peptide type 1 receptor [K04585]
- 106884341: glucagon-like peptide 1 receptor [K04585]
- 106884382: transmembrane protease serine 11B-like protein [K01313; EC 3.4.21.5]

[Compounds on the reference map, across all species]
ATP; ADP; UDP; L-Glutamate; Glycine; L-Aspartate; UTP; beta-Alanine; Adenosine; Taurine; 4-Aminobutanoate; Histamine; Tryptamine; Progesterone; Tyramine; L-Cysteate; L-Noradrenaline; Prostaglandin E2; Prostaglandin F2alpha; 1-Acyl-sn-glycerol 3-phosphate; Prostaglandin D2; Cortisol; Serotonin; L-Adrenaline; Sphinganine 1-phosphate; Prostaglandin I2; Morphine; Melatonin; Thyroxine; Acetylcholine; Leukotriene B4; Leukotriene C4; Thromboxane A2; Triiodothyronine; Dopamine; Octopamine; 2-Acetyl-1-alkyl-sn-glycero-3-phosphocholine; Porphyrin; Leukotriene D4; Leukotriene E4; Sphingosine 1-phosphate; Lipoxin A4; Calcitonin; Anandamide; N-Acetylaspartylglutamate; N-Arachidonyldopamine; N-Oleoyldopamine; 2-Arachidonoylglycerol; Endomorphin-1; Endomorphin-2; Bombesin; L-Homocysteic acid; Palmitoylethanolamide
